Peptidyl-diphthamide biosynthesis in Haladaptatus paucihalophilus DX253

Class: Protein modification. Proteins placed by automatic annotation (unreviewed entries).

Member: diphthine synthase (EC 2.1.1.98). Genes: dphB (SAMN05444342_0714, E7QRX3)
  2-[(3S)-amino-3-carboxypropyl]-L-histidyl-[translation elongation factor 2] + 3 S-adenosyl-L-methionine = diphthine-[translation elongation factor 2] + 3 S-adenosyl-L-homocysteine + 3 H(+) [RHEA:36415]
Member: 2-(3-amino-3-carboxypropyl)histidine synthase (EC 2.5.1.108). Genes: SAMN05444342_0040 (E7QUV5)
  L-histidyl-[translation elongation factor 2] + S-adenosyl-L-methionine = 2-[(3S)-amino-3-carboxypropyl]-L-histidyl-[translation elongation factor 2] + S-methyl-5'-thioadenosine + H(+) [RHEA:36783]
